Organism: Filobasidium floriforme. Proteins placed by automatic annotation (unreviewed entries).

Member: glycine hydroxymethyltransferase (EC 2.1.2.1). Genes: FFLO_00071 (A0A8K0JT25)
  (6R)-5,10-methylene-5,6,7,8-tetrahydrofolate + glycine + H2O = (6S)-5,6,7,8-tetrahydrofolate + L-serine [RHEA:15481]
Member: formate--tetrahydrofolate ligase (EC 6.3.4.3). Genes: FFLO_03769 (A0A8K0JK22)
  (6S)-5,6,7,8-tetrahydrofolate + formate + ATP = (6R)-10-formyltetrahydrofolate + ADP + phosphate [RHEA:20221]
Other members. Genes: FFLO_01837 (A0A8K0JPW8), FFLO_02425 (A0A8K0NP53)

Pathway: tetrahydrofolate interconversion (one-carbon metabolism) in Filobasidium floriforme.
